Amino acid metabolism pathway excerpt: histidine catabolism extension
Pan troglodytes pathway, WikiPathways WP4661
This pathway was inferred from Homo sapiens pathway WP4661.gpml (WP4661_r140879) with a 83.0% conversion rate.
Classified as: histidine degradation pathway

This pathway was created based on findings from the bachelor thesis project by Kristin Koppelmaa which investigated vitamin D GWAS results. 
Thesis DOI: 10.6084/m9.figshare.8796710.v1.
This pathway shows an excerpt of the WikiPathways amino acid metabolism (WP3925) pathway containing the segment between the metabolites histidine and glutamate that was extended. The proteins added to the conversion were AMDHD1 and UROC1. Although the HAL and FTCD proteins were included in the amino acid metabolism pathway previously, the lead SNP rs7487782 which exists in both HAL and AMDHD1, was added to the pathway and linked to these two genes. This variant was mapped to these genes during the analysis of a dataset originating from PMID: 29343764.

Interactions (the order is not curated; it follows the arrows of the diagram):
1. Fumarate -- Succinate
2. Fumarate -- Malate
3. Succinate -- Succinyl-CoA
4. Malate -- Oxaloacetate
5. Oxaloacetate -- Citrate
6. Citrate -- Aconitate
7. Aconitate -- isocitrate
8. isocitrate -- 2-oxo-glutarate
9. 2-oxo-glutarate -- Succinyl-CoA
10. 2-oxo-glutarate <=> Glutamate (also taking part, side not shown in the drawing: Pyruvate, Alanine; catalysed by GPT2)
11. Glutamate <=> 2-oxo-glutarate (also taking part, side not shown in the drawing: Oxaloacetate; catalysed by GLUD1)
12. Glutamate <=> NF-Glu (catalysed by FTCD; dashed line)
13. rs7487781 modifies AMDHD1
14. rs7487781 modifies HAL
15. 4I-5PROA <=> NF-Glu (catalysed by AMDHD1; dashed line)
16. 4I-5PROA <=> UCA (catalysed by UROC1; dashed line)
17. UCA <=> Histidine (catalysed by HAL; dashed line)

Genes and proteins (6): GLUD1, HAL, GPT2, FTCD, UROC1, AMDHD1

Metabolites: Aconitate (HMDB0000072), Oxaloacetate (HMDB0000223), isocitrate (HMDB0000193), Citrate (HMDB0000094), Histidine (HMDB0000177), Pyruvate (HMDB0000243), Alanine (HMDB0000161), Succinyl-CoA (HMDB0001022), Succinate (HMDB0000254), Fumarate (HMDB0000134), Glutamate (HMDB0000148), Malate (HMDB0000156), 2-oxo-glutarate (CHEBI:16810), UCA (CHEBI:30817), 4I-5PROA (CHEBI:27384), NF-Glu (CHEBI:18327)

Diagram labels: TCA cycle; glutamate metabolism
Notes on components:
- UROC1: Dimer with NAD+
- UCA: trans-urocanic acid
- 4I-5PROA: trans-urocanic acid
- NF-Glu: trans-urocanic acid
References:
- Jiang X et al. (2018) Genome-wide association study in 79,366 European-ancestry individuals informs the genetic architecture of 25-hydroxyvitamin D levels. Nat Commun. PMID 29343764